Organism: Linum usitatissimum. PlantSEED functional roles with their genes and reactions; genes were assigned by protein similarity to curated Arabidopsis enzymes.

Ribulose bisphosphate carboxylase large chain (EC 4.1.1.39)
  genes: Lus10032825
  O2 + D-Ribulose 1,5-bisphosphate => 2 H+ + 3-Phosphoglycerate + 2-Phosphoglycolate
  H2O + CO2 + D-Ribulose 1,5-bisphosphate <=> 2 H+ + 2 3-Phosphoglycerate
Ribulose bisphosphate carboxylase small chain (EC 4.1.1.39)
  genes: Lus10005093, Lus10033558, Lus10009172, Lus10034357, Lus10017597, Lus10028471
  O2 + D-Ribulose 1,5-bisphosphate => 2 H+ + 3-Phosphoglycerate + 2-Phosphoglycolate
  H2O + CO2 + D-Ribulose 1,5-bisphosphate <=> 2 H+ + 2 3-Phosphoglycerate
D-glycerate 3-kinase (EC 2.7.1.31), plant type
  genes: Lus10018910, Lus10028609
  ATP + Glycerate <=> ADP + H+ + 3-Phosphoglycerate
Glutamate-glyoxylate aminotransferase (EC 2.6.1.4)
  genes: Lus10006203, Lus10026692, Lus10036850, Lus10004623
  2-Oxoglutarate + Glycine <=> L-Glutamate + Glyoxalate
L-alanine:glyoxylate aminotransferase (EC 2.6.1.44)
  genes: Lus10006203, Lus10026692, Lus10036850, Lus10004623, Lus10025262, Lus10009086, Lus10029922, Lus10004480, Lus10022424, Lus10009710
  2-Oxoglutarate + Glycine <=> L-Glutamate + Glyoxalate
  L-Alanine + Glyoxalate <=> Pyruvate + Glycine
Glycolate oxidase (EC 1.1.3.15)
  genes: Lus10013171, Lus10008133, Lus10013174, Lus10013173, Lus10038507, Lus10038144, Lus10013724, Lus10042495, Lus10005590, Lus10023302, Lus10013725, Lus10037208
  O2 + Glycolate => H2O2 + Glyoxalate
Serine--glyoxylate aminotransferase (EC 2.6.1.45)
  genes: Lus10022424, Lus10009710
  Glyoxalate + L-Serine <=> Glycine + Hydroxypyruvate
NADH-dependent hydroxypyruvate reductase (EC 1.1.1.29)
  genes: Lus10019793, Lus10014115
  NAD + Glycerate <=> NADH + H+ + Hydroxypyruvate
5,10-methenyltetrahydrofolate to 5-formyltetrahydrofolate hydrolase
  genes: Lus10039629, Lus10029559, Lus10028218, Lus10042923, Lus10015471, Lus10019942, Lus10043157, Lus10032592, Lus10022557, Lus10022391, Lus10005916
  H2O + 5-10-Methenyltetrahydrofolate <=> H+ + 5-Formyltetrahydrofolate
Phosphoglycolate phosphatase (EC 3.1.3.18)
  genes: Lus10039102, Lus10033024, Lus10038760, Lus10038761, Lus10042429, Lus10026241
  H2O + 2-Phosphoglycolate => Phosphate + Glycolate
Serine hydroxymethyltransferase (EC 2.1.2.1)
  genes: Lus10039629, Lus10029559, Lus10028218, Lus10042923, Lus10015471, Lus10019942, Lus10043157, Lus10032592, Lus10022557, Lus10022391, Lus10005916
  H2O + Glycine + 5-10-Methylenetetrahydrofolate <=> L-Serine + Tetrahydrofolate
Aminomethyltransferase (glycine cleavage system T protein) (EC 2.1.2.10)
  genes: Lus10001441
  NAD + Glycine + Tetrahydrofolate <=> NADH + CO2 + NH3 + 5-10-Methylenetetrahydrofolate
Dihydrolipoamide dehydrogenase of glycine cleavage system, L protein (EC 1.8.1.4)
  genes: Lus10037825, Lus10043103, Lus10017102, Lus10032649
  NAD + Glycine + Tetrahydrofolate <=> NADH + CO2 + NH3 + 5-10-Methylenetetrahydrofolate
Glycine cleavage system H protein
  genes: Lus10030979, Lus10035374, Lus10017133, Lus10018319
  NAD + Glycine + Tetrahydrofolate <=> NADH + CO2 + NH3 + 5-10-Methylenetetrahydrofolate
Glycine dehydrogenase [decarboxylating] (glycine cleavage system P protein) (EC 1.4.4.2)
  genes: Lus10026429, Lus10024989
  NAD + Glycine + Tetrahydrofolate <=> NADH + CO2 + NH3 + 5-10-Methylenetetrahydrofolate

PlantSEED subsystem: Photorespiration (oxidative C2 cycle).
Class: Central Carbon
MetaCyc pathways covered: photorespiration